A KEGG organism pathway
Organism: Buteo buteo (common buzzard) (Eukaryotes > Animals > Birds > Accipitriformes)
Derived from the reference map by orthology, which does not show that the pathway is active here.
Only part of this genome's gene assignments is listed here.

Interactions and regulation (reference wiring, genes placed by orthology)
- Key: -> activation, -| inhibition, => induced expression, =| repressed expression, --- binding, -+- dissociation, ..> indirect effect, -/- lost interaction, ... state change.
- Calcium cation --- GUCA1C group (GUCA1C, GUCA1B, GUCA1A, 142030499 [GUCA1])
- GUCA1C group -| GUCY2D
- GUCY2D -> 3',5'-Cyclic GMP
- Calcium cation --- CALM3 group (CALM3, CALM1, CALM2, CALML4, 142030520 [CALM])
- CALM3 group -| CNGA1/CNGB1
- 3',5'-Cyclic GMP --- CNGA1/CNGB1
- GRK7/GRK1 -| RHO/142044071 [RHO] (phosphorylation)
- RHO/142044071 [RHO] -> GNAT1/GNB1
- GNAT1/GNB1 -> PDE6B/PDE6G
- SAG -| RHO/142044071 [RHO]
- RGS9 -| GNAT1/GNB1
- Magnesium cation --- GUCA1C group
- GUCA1C group -> GUCY2D
- RHO/142044071 [RHO] --- 11-cis-Retinal
- Retinal --- RHO/142044071 [RHO]
- 3',5'-Cyclic GMP -+- CNGA1/CNGB1

Genes
- GRK7 (142032749): rhodopsin kinase GRK7 [K00909; EC 2.7.11.14]
- GRK1 (142037765): rhodopsin kinase GRK1 [K00909; EC 2.7.11.14]
- CALM3 (142026541): calmodulin [K02183]
- 142030520: calmodulin [K02183]
- CALM1 (142032004): calmodulin [K02183]
- CALM2 (142037991): calmodulin [K02183]
- CALML4 (142038452): calmodulin [K02183]
- RHO (142042952): rhodopsin [K04250]
- 142044071: rhodopsin [K04250]
- GNB1 (142030823): guanine nucleotide-binding protein G(I)/G(S)/G(T) subunit beta-1 [K04536]
- GNAT1 (142042943): guanine nucleotide-binding protein G(t) subunit alpha-1 [K04631]
- CNGA1 (142037229): cyclic nucleotide gated channel alpha 1 [K04948]
- CNGB1 (142036876): cyclic nucleotide gated channel beta 1 [K04952]
- 142030499: guanylate cyclase activator 1 [K08328]
- GUCA1C (142033772): guanylate cyclase activator 1 [K08328]
- GUCA1B (142043596): guanylate cyclase activator 1 [K08328]
- GUCA1A (142043649): guanylate cyclase activator 1 [K08328]
- GUCY2D (142037682): guanylate cyclase 2D/E [K12321; EC 4.6.1.2]
- SLC24A1 (142038816): solute carrier family 24 (sodium/potassium/calcium exchanger), member 1 [K13749]
- PDE6B (142027262): rod cGMP-specific 3',5'-cyclic phosphodiesterase subunit beta [K13756; EC 3.1.4.35]
- PDE6G (142038412): retinal rod rhodopsin-sensitive cGMP 3',5'-cyclic phosphodiesterase subunit gamma [K13759]
- RGS9 (142038664): regulator of G-protein signaling 9 [K13765]
- SAG (142032845): S-arrestin [K19627]

Name of this pathway: Phototransduction - Buteo buteo (common buzzard)
KEGG pathway bbut04744
Class: Organismal Systems > Sensory system
